Valine, leucine and isoleucine biosynthesis - Nakamurella antarctica
KEGG pathway nak00290
Organism: Nakamurella antarctica (Prokaryotes > Bacteria > Actinomycetota > Nakamurella)
Projected from a reference pathway through KEGG orthologs, so not all of it need apply to this organism.
Class: Metabolism > Amino acid metabolism

[Leucine biosynthesis, 2-oxoisovalerate => 2-oxoisocaproate (module M00432, complete in this genome)]
1) 3-Methyl-2-oxobutanoic acid + Acetyl-CoA => alpha-Isopropylmalate. alpha-Isopropylmalate + CoA <=> Acetyl-CoA + 3-Methyl-2-oxobutanoic acid + H2O (R01213, EC 2.3.3.13). Catalysed by 2-isopropylmalate synthase: leuA (EH165_02055).
2) alpha-Isopropylmalate <=> (2R,3S)-3-Isopropylmalate. alpha-Isopropylmalate <=> 2-Isopropylmaleate + H2O (R03968, EC 4.2.1.33). Catalysed by 3-isopropylmalate/(R)-2-methylmalate dehydratase large subunit: leuC (EH165_10315); 3-isopropylmalate/(R)-2-methylmalate dehydratase small subunit: leuD (EH165_10310). Then: (2R,3S)-3-Isopropylmalate <=> 2-Isopropylmaleate + H2O (R04001, EC 4.2.1.33). Catalysed by 3-isopropylmalate/(R)-2-methylmalate dehydratase large subunit: leuC; 3-isopropylmalate/(R)-2-methylmalate dehydratase small subunit: leuD.
3) (2R,3S)-3-Isopropylmalate => 4-Methyl-2-oxopentanoate. (2R,3S)-3-Isopropylmalate + NAD+ <=> (2S)-2-Isopropyl-3-oxosuccinate + NADH + H+ (R04426, EC 1.1.1.85). Catalysed by 3-isopropylmalate dehydrogenase: EH165_10350, EH165_11890. Then: 4-Methyl-2-oxopentanoate + CO2 <=> (2S)-2-Isopropyl-3-oxosuccinate (R01652). Non-enzymatic.

[Valine/isoleucine biosynthesis, pyruvate => valine / 2-oxobutanoate => isoleucine (module M00019, partly present)]
1) Pyruvate => (S)-2-Acetolactate. (S)-2-Acetolactate + CO2 <=> 2 Pyruvate (R00226, EC 2.2.1.6). Catalysed by acetolactate synthase I/III small subunit: ilvN (EH165_10370).
2) (S)-2-Acetolactate <=> 3-Hydroxy-3-methyl-2-oxobutanoic acid (R05071, EC 1.1.1.86). Catalysed by ketol-acid reductoisomerase: ilvC (EH165_10365).
3) 3-Hydroxy-3-methyl-2-oxobutanoic acid <=> (R)-2,3-Dihydroxy-3-methylbutanoate. (R)-2,3-Dihydroxy-3-methylbutanoate + NADP+ <=> 3-Hydroxy-3-methyl-2-oxobutanoic acid + NADPH + H+ (R04440, EC 1.1.1.86). Catalysed by ketol-acid reductoisomerase: ilvC.
- Alternative to steps 2-3: (S)-2-Acetolactate => (R)-2,3-Dihydroxy-3-methylbutanoate. (R)-2,3-Dihydroxy-3-methylbutanoate + NADP+ <=> (S)-2-Acetolactate + NADPH + H+ (R04439, EC 1.1.1.86). Catalysed by ketol-acid reductoisomerase: ilvC.
4) (R)-2,3-Dihydroxy-3-methylbutanoate => 3-Methyl-2-oxobutanoic acid. (R)-2,3-Dihydroxy-3-methylbutanoate <=> 3-Methyl-2-oxobutanoic acid + H2O (R04441, EC 4.2.1.9). Catalysed by dihydroxy-acid dehydratase: ilvD (EH165_02645).
5) 3-Methyl-2-oxobutanoic acid => L-Valine. L-Valine + 2-Oxoglutarate <=> 3-Methyl-2-oxobutanoic acid + L-Glutamate (R01214, EC 2.6.1.42). Catalysed by branched-chain amino acid aminotransferase: EH165_09100.
6) New starting compound: 2-Oxobutanoate => (S)-2-Aceto-2-hydroxybutanoate. Pyruvate + 2-Oxobutanoate <=> (S)-2-Aceto-2-hydroxybutanoate + CO2 (R08648, EC 2.2.1.6). Catalysed by acetolactate synthase I/III small subunit: ilvN.
7) (S)-2-Aceto-2-hydroxybutanoate <=> (R)-3-Hydroxy-3-methyl-2-oxopentanoate (R05069, EC 1.1.1.86). Catalysed by ketol-acid reductoisomerase: ilvC.
8) (R)-3-Hydroxy-3-methyl-2-oxopentanoate <=> (R)-2,3-Dihydroxy-3-methylpentanoate. (R)-2,3-Dihydroxy-3-methylpentanoate + NADP+ <=> (R)-3-Hydroxy-3-methyl-2-oxopentanoate + NADPH + H+ (R05068, EC 1.1.1.86). Catalysed by ketol-acid reductoisomerase: ilvC.
9) (R)-2,3-Dihydroxy-3-methylpentanoate => (S)-3-Methyl-2-oxopentanoic acid. (R)-2,3-Dihydroxy-3-methylpentanoate <=> (S)-3-Methyl-2-oxopentanoic acid + H2O (R05070, EC 4.2.1.9). Catalysed by dihydroxy-acid dehydratase: ilvD.
10) (S)-3-Methyl-2-oxopentanoic acid => L-Isoleucine. L-Isoleucine + 2-Oxoglutarate <=> (S)-3-Methyl-2-oxopentanoic acid + L-Glutamate (R02199, EC 2.6.1.42). Catalysed by branched-chain amino acid aminotransferase: EH165_09100.

[Isoleucine biosynthesis, pyruvate => 2-oxobutanoate (module M00535, partly present)]
1) Pyruvate => (R)-2-Methylmalate. Reaction R07399. No gene is listed for this step.
2) (R)-2-Methylmalate => 2-Methylmaleate. (R)-2-Methylmalate <=> 2-Methylmaleate + H2O (R03896, EC 4.2.1.35). Catalysed by 3-isopropylmalate/(R)-2-methylmalate dehydratase large subunit: leuC; 3-isopropylmalate/(R)-2-methylmalate dehydratase small subunit: leuD.
3) 2-Methylmaleate => D-erythro-3-Methylmalate. 2-Methylmaleate + H2O <=> D-erythro-3-Methylmalate (R03898, EC 4.2.1.35). Catalysed by 3-isopropylmalate/(R)-2-methylmalate dehydratase large subunit: leuC; 3-isopropylmalate/(R)-2-methylmalate dehydratase small subunit: leuD.
4) D-erythro-3-Methylmalate => 2-Oxobutanoate. 2-Oxobutanoate + CO2 + NADH + H+ <=> D-erythro-3-Methylmalate + NAD+ (R00994, EC 1.1.1.85). Catalysed by 3-isopropylmalate dehydrogenase: EH165_10350, EH165_11890.

[Further reactions]
- L-Threonine => 2-Oxobutanoate. L-Threonine <=> 2-Oxobutanoate + Ammonia (R00996, EC 4.3.1.19). Catalysed by threonine dehydratase: EH165_03630, EH165_13770, ilvA (EH165_14480).
- L-Leucine <=> 4-Methyl-2-oxopentanoate. L-Leucine + 2-Oxoglutarate <=> 4-Methyl-2-oxopentanoate + L-Glutamate (R01090, EC 2.6.1.42). Catalysed by branched-chain amino acid aminotransferase: EH165_09100.

[Compounds on the reference map, across all species]
Pyruvate; Acetyl-CoA; 2-Oxobutanoate; L-Leucine; 3-Methyl-2-oxobutanoic acid; L-Valine; L-Threonine; 4-Methyl-2-oxopentanoate; L-Isoleucine; (S)-3-Methyl-2-oxopentanoic acid; 2-Methylmaleate; alpha-Isopropylmalate; (R)-2-Methylmalate; 2-Isopropylmaleate; 3-Hydroxy-3-methyl-2-oxobutanoic acid; (2S)-2-Isopropyl-3-oxosuccinate; (R)-2,3-Dihydroxy-3-methylbutanoate; (2R,3S)-3-Isopropylmalate; (S)-2-Aceto-2-hydroxybutanoate; (R)-2,3-Dihydroxy-3-methylpentanoate; (S)-2-Acetolactate; D-erythro-3-Methylmalate; (R)-3-Hydroxy-3-methyl-2-oxopentanoate

[Modules complete in this genome]
- Leucine biosynthesis, 2-oxoisovalerate => 2-oxoisocaproate (M00432)

[Related pathways]
- Glycine, serine and threonine metabolism; Valine, leucine and isoleucine degradation; Pyruvate metabolism
